Organism: Ginsengibacter hankyongi. Proteins placed by automatic annotation (unreviewed entries).

Sub-pathway: N-formimidoyl-L-glutamate from L-histidine
Step 1 of 3: histidine ammonia-lyase (EC 4.3.1.3). Genes: hutH (FW778_20090, A0A5J5IAU2)
  L-histidine = trans-urocanate + NH4(+) [RHEA:21232]
Step 2 of 3: urocanate hydratase (EC 4.2.1.49). Genes: hutU (FW778_20095, A0A5J5IBY8)
  4-imidazolone-5-propanoate = trans-urocanate + H2O [RHEA:13101]
Step 3 of 3: imidazolonepropionase (EC 3.5.2.7). Genes: FW778_21960 (A0A5J5IBF7)
  4-imidazolone-5-propanoate + H2O = N-formimidoyl-L-glutamate [RHEA:23660]

Pathway: L-histidine degradation into L-glutamate (amino-acid degradation) in Ginsengibacter hankyongi.
